# Protein translocation > chloroplast > thylakoid membrane SRP insertion system > SRP43-SRP54 transit complex

Organism: Solanum tuberosum
Source: MapMan bin assignment (Mercator4 v7, UniTato)

Protein translocation > chloroplast > thylakoid membrane SRP insertion system > SRP43-SRP54 transit complex > component *(cpSRP43) (1):
Soltu.DM.02G032340

Protein translocation > chloroplast > thylakoid membrane SRP insertion system > SRP43-SRP54 transit complex > component *(cpSRP54) (1):
- Soltu.DM.09G003090

Identifier: 23.1.7.3
Parent bin: Protein translocation > chloroplast > thylakoid membrane SRP insertion system
Child terms with annotated genes: Protein translocation > chloroplast > thylakoid membrane SRP insertion system > SRP43-SRP54 transit complex > component *(cpSRP43) (1); Protein translocation > chloroplast > thylakoid membrane SRP insertion system > SRP43-SRP54 transit complex > component *(cpSRP54) (1)
